A KEGG organism pathway
Organism: Nocardioides aquaticus (Prokaryotes > Bacteria > Actinomycetota > Nocardioides)
The steps and any description are KEGG's general ones. This genome's genes are matched to them by orthology.

Genes:
  rpsA (ENKNEFLB_03137): 30S ribosomal protein S1 [K02945]
  rpsB (ENKNEFLB_01412): 30S ribosomal protein S2 [K02967]
  rpsC (ENKNEFLB_01040): 30S ribosomal protein S3 [K02982]
  rpsD (ENKNEFLB_01063): 30S ribosomal protein S4 [K02986]
  rpsE (ENKNEFLB_01051): 30S ribosomal protein S5 [K02988]
  rpsF (ENKNEFLB_04458): 30S ribosomal protein S6 [K02990]
  rpsG (ENKNEFLB_01020): 30S ribosomal protein S7 [K02992]
  rpsH (ENKNEFLB_01048): 30S ribosomal protein S8 [K02994]
  rpsI (ENKNEFLB_01102): 30S ribosomal protein S9 [K02996]
  rpsJ (ENKNEFLB_01033): 30S ribosomal protein S10 [K02946]
  rpsK (ENKNEFLB_01062): 30S ribosomal protein S11 [K02948]
  rpsL (ENKNEFLB_01019): 30S ribosomal protein S12 [K02950]
  rpsM_1 (ENKNEFLB_01061): 30S ribosomal protein S13 [K02952]
  rpsZ (ENKNEFLB_01047): 30S ribosomal protein S14 type Z [K02954]
  rpsO (ENKNEFLB_01473): 30S ribosomal protein S15 [K02956]
  rpsP (ENKNEFLB_01377): 30S ribosomal protein S16 [K02959]
  rpsQ (ENKNEFLB_01043): 30S ribosomal protein S17 [K02961]
  rpsR1 (ENKNEFLB_04456): 30S ribosomal protein S18 1 [K02963]
  rpsS (ENKNEFLB_01038): 30S ribosomal protein S19 [K02965]
  rpsT (ENKNEFLB_01959): 30S ribosomal protein S20 [K02968]
  rplA (ENKNEFLB_04074): 50S ribosomal protein L1 [K02863]
  rplB (ENKNEFLB_01037): 50S ribosomal protein L2 [K02886]
  rplC (ENKNEFLB_01034): 50S ribosomal protein L3 [K02906]
  rplD (ENKNEFLB_01035): 50S ribosomal protein L4 [K02926]
  rplE (ENKNEFLB_01046): 50S ribosomal protein L5 [K02931]
  rplF (ENKNEFLB_01049): 50S ribosomal protein L6 [K02933]
  rplL (ENKNEFLB_04072): 50S ribosomal protein L7/L12 [K02935]
  rplI (ENKNEFLB_04455): 50S ribosomal protein L9 [K02939]
  rplJ (ENKNEFLB_04073): 50S ribosomal protein L10 [K02864]
  rplK (ENKNEFLB_04075): 50S ribosomal protein L11 [K02867]
  rplM (ENKNEFLB_01101): 50S ribosomal protein L13 [K02871]
  rplN (ENKNEFLB_01044): 50S ribosomal protein L14 [K02874]
  rplO (ENKNEFLB_01053): 50S ribosomal protein L15 [K02876]
  rplP (ENKNEFLB_01041): 50S ribosomal protein L16 [K02878]
  rplQ (ENKNEFLB_01065): 50S ribosomal protein L17 [K02879]
  rplR (ENKNEFLB_01050): 50S ribosomal protein L18 [K02881]
  rplS (ENKNEFLB_01381): 50S ribosomal protein L19 [K02884]
  rplT (ENKNEFLB_02710): 50S ribosomal protein L20 [K02887]
  rplU (ENKNEFLB_03356): 50S ribosomal protein L21 [K02888]
  rplV (ENKNEFLB_01039): 50S ribosomal protein L22 [K02890]
  rplW (ENKNEFLB_01036): 50S ribosomal protein L23 [K02892]
  rplX (ENKNEFLB_01045): 50S ribosomal protein L24 [K02895]
  rplY (ENKNEFLB_03799): 50S ribosomal protein L25 [K02897]
  rpmA (ENKNEFLB_03355): 50S ribosomal protein L27 [K02899]
  rpmB (ENKNEFLB_01355): 50S ribosomal protein L28 [K02902]
  rpmC (ENKNEFLB_01042): 50S ribosomal protein L29 [K02904]
  rpmD (ENKNEFLB_01052): 50S ribosomal protein L30 [K02907]
  rpmE (ENKNEFLB_01844): 50S ribosomal protein L31 [K02909]
  rpmF (ENKNEFLB_01361): 50S ribosomal protein L32 [K02911]
  rpmG2 (ENKNEFLB_04088): 50S ribosomal protein L33 2 [K02913]
  rpmH (ENKNEFLB_04489): 50S ribosomal protein L34 [K02914]
  rpmI (ENKNEFLB_02711): 50S ribosomal protein L35 [K02916]
  rpmJ (ENKNEFLB_01060): 50S ribosomal protein L36 [K02919]
  ENKNEFLB_02044: 16S ribosomal RNA [K01977]
  ENKNEFLB_02687: 16S ribosomal RNA [K01977]
  ENKNEFLB_02686: 23S ribosomal RNA [K01980]
  ENKNEFLB_02045: 23S ribosomal RNA [K01980]
  ENKNEFLB_02046: 5S ribosomal RNA [K01985]
  ENKNEFLB_02685: 5S ribosomal RNA [K01985]

This pathway is Ribosome - Nocardioides aquaticus.
KEGG pathway naqu03010
Class: Genetic Information Processing > Translation
